A KEGG organism pathway
Organism: Qipengyuania flava (Prokaryotes > Bacteria > Alphaproteobacteria > Qipengyuania)
Genes are placed on KEGG's reference pathway by orthology. The organism may not use every step.

## Reactions
  Trinitrotoluene => 4-Hydroxylamino-2,6-dinitrotoluene. Trinitrotoluene + 2 NADPH + 2 H+ <=> 4-Hydroxylamino-2,6-dinitrotoluene + 2 NADP+ + H2O (R08014, EC 1.-.-.-). Catalysed by nitroreductase / dihydropteridine reductase: CHH26_09915; N-ethylmaleimide reductase: CHH26_13310.
  Trinitrotoluene => 4-Hydroxylamino-2,6-dinitrotoluene. Trinitrotoluene + 2 NADH + 2 H+ <=> 4-Hydroxylamino-2,6-dinitrotoluene + 2 NAD+ + H2O (R08017, EC 1.-.-.-). Catalysed by nitroreductase / dihydropteridine reductase: CHH26_09915; N-ethylmaleimide reductase: CHH26_13310.
  Trinitrotoluene => 2-Hydroxylamino-4,6-dinitrotoluene. Trinitrotoluene + 2 NADH + 2 H+ <=> 2-Hydroxylamino-4,6-dinitrotoluene + 2 NAD+ + H2O (R08042, EC 1.-.-.-). Catalysed by nitroreductase / dihydropteridine reductase: CHH26_09915; N-ethylmaleimide reductase: CHH26_13310.

## Compounds on the reference map, across all species
4-Cresol; (S)-Methylmalonate semialdehyde; 2,4-Dinitrotoluene; 2,4-Diaminotoluene; Trinitrotoluene; 4-Hydroxylamino-2,6-dinitrotoluene; 2-Hydroxylamino-4,6-dinitrotoluene; 4-Amino-2,6-dinitrotoluene; 2-Amino-4,6-dinitrotoluene; 2,4-Diamino-6-nitrotoluene; 2,6-Diamino-4-nitrotoluene; 2-Amino-4-nitrotoluene; 2,4-Diamino-6-hydroxylaminotoluene; 2,4,6-Triaminotoluene; 2,4,6-Trihydroxytoluene; 2,4-Dihydroxylamino-6-nitrotoluene; 4-Amino-2-hydroxylamino-6-nitrotoluene; 4,4',6,6'-Tetranitro-2,2'-azoxytoluene; 2,4',6,6'-Tetranitro-2',4-azoxytoluene; 2,2',6,6'-Tetranitro-4,4'-azoxytoluene; 2-Amino-5-hydroxyl-4-hydroxylamino-6-nitrotoluene; 4-Acetamido-2-amino-6-nitrotoluene; 4-Methyl-5-nitrocatechol; 2-Hydroxy-5-methylquinone; 2,4,5-Trihydroxytoluene; cis,cis-2,4-Dihydroxy-5-methyl-6-oxo-2,4-hexadienoate; 4-Amino-2-nitrotoluene

Name of this pathway: Nitrotoluene degradation - Qipengyuania flava
KEGG pathway efv00633
Class: Metabolism > Xenobiotics biodegradation and metabolism

## Related pathways
  Valine, leucine and isoleucine degradation; Toluene degradation
